# Protein biosynthesis > translation initiation > mRNA loading > mRNA unwinding factor (eIF4A)

Organism: Lactuca sativa
Source: MapMan bin assignment (PLAZA 5.0)

Genes assigned to this bin (5):
- Lsat_1_v5_gn_5_143101
- Lsat_1_v5_gn_5_143121
- Lsat_1_v5_gn_7_34541
- Lsat_1_v5_gn_7_34581
- Lsat_1_v5_gn_8_86161

Identifier: 17.4.2.1
Parent bin: Protein biosynthesis > translation initiation > mRNA loading
